Complex: Predicted complex MGAT2-PROC-UQCC5
Organism: Homo sapiens
Complex Portal accession: CPX-20952

Components:
PROC (Vitamin K-dependent protein C, UniProt P04070)
MGAT2 (Alpha-1,6-mannosyl-glycoprotein 2-beta-N-acetylglucosaminyltransferase, UniProt Q10469)
UQCC5 (Ubiquinol-cytochrome c reductase complex assembly factor 5, UniProt Q8WVI0)

hu.MAP: huMAP3_12681.1
Evidence: machine learning method evidence used in automatic assertion (ECO:0008004)